Riboflavin metabolism - Aminobacter niigataensis
KEGG pathway anj00740
Organism: Aminobacter niigataensis (Prokaryotes > Bacteria > Alphaproteobacteria > Aminobacter)
Derived from the reference map by orthology, which does not show that the pathway is active here.
Class: Metabolism > Metabolism of cofactors and vitamins

[Riboflavin biosynthesis, plants and bacteria, GTP => riboflavin/FMN/FAD (module M00125, partly present)]
1. GTP => 2,5-Diamino-6-(5-phospho-D-ribosylamino)pyrimidin-4(3H)-one. GTP + 4 H2O <=> Formate + 2,5-Diamino-6-(5-phospho-D-ribosylamino)pyrimidin-4(3H)-one + 2 Orthophosphate (R00425, EC 3.5.4.25). Catalysed by 3,4-dihydroxy 2-butanone 4-phosphate synthase / GTP cyclohydrolase II: ribBA (AMD1_4546).
2. 2,5-Diamino-6-(5-phospho-D-ribosylamino)pyrimidin-4(3H)-one => 5-Amino-6-(5'-phosphoribosylamino)uracil. 2,5-Diamino-6-(5-phospho-D-ribosylamino)pyrimidin-4(3H)-one + H2O <=> 5-Amino-6-(5'-phosphoribosylamino)uracil + Ammonia (R03459, EC 3.5.4.26). Catalysed by diaminohydroxyphosphoribosylaminopyrimidine deaminase / 5-amino-6-(5-phosphoribosylamino)uracil reductase: AMD1_3983.
3. 5-Amino-6-(5'-phosphoribosylamino)uracil => 5-Amino-6-(5'-phospho-D-ribitylamino)uracil. 5-Amino-6-(5'-phospho-D-ribitylamino)uracil + NADP+ <=> 5-Amino-6-(5'-phosphoribosylamino)uracil + NADPH + H+ (R03458, EC 1.1.1.193). Catalysed by diaminohydroxyphosphoribosylaminopyrimidine deaminase / 5-amino-6-(5-phosphoribosylamino)uracil reductase: AMD1_3983.
4. 5-Amino-6-(5'-phospho-D-ribitylamino)uracil => 5-Amino-6-(1-D-ribitylamino)uracil. Reaction R07280. No gene is listed for this step.
5. New starting compound: D-Ribulose 5-phosphate => L-3,4-Dihydroxybutan-2-one 4-phosphate. D-Ribulose 5-phosphate <=> L-3,4-Dihydroxybutan-2-one 4-phosphate + Formate (R07281, EC 4.1.99.12). Catalysed by 3,4-dihydroxy 2-butanone 4-phosphate synthase / GTP cyclohydrolase II: ribBA.
6. 5-Amino-6-(1-D-ribitylamino)uracil + L-3,4-Dihydroxybutan-2-one 4-phosphate => 6,7-Dimethyl-8-(D-ribityl)lumazine. 5-Amino-6-(1-D-ribitylamino)uracil + L-3,4-Dihydroxybutan-2-one 4-phosphate <=> 6,7-Dimethyl-8-(D-ribityl)lumazine + 2 H2O + Orthophosphate (R04457, EC 2.5.1.78). Catalysed by 6,7-dimethyl-8-ribityllumazine synthase: ribH (AMD1_2253), ribE (AMD1_3981).
7. 6,7-Dimethyl-8-(D-ribityl)lumazine => Riboflavin. 2 6,7-Dimethyl-8-(D-ribityl)lumazine <=> Riboflavin + 5-Amino-6-(1-D-ribitylamino)uracil (R00066, EC 2.5.1.9). Catalysed by riboflavin synthase: ribE (AMD1_3982).
8. Riboflavin => FMN. ATP + Riboflavin <=> ADP + FMN (R00549, EC 2.7.1.26). Catalysed by riboflavin kinase / FMN adenylyltransferase: AMD1_4146, ribF (AMD1_PA0094).
9. FMN => FAD. ATP + FMN <=> Diphosphate + FAD (R00161, EC 2.7.7.2). Catalysed by riboflavin kinase / FMN adenylyltransferase: AMD1_4146, ribF.

[Further reactions]
- Reduced FMN => Dimethylbenzimidazole. Reduced FMN + Oxygen <=> Dimethylbenzimidazole + D-Erythrose 4-phosphate + H2O (R09083, EC 1.13.11.79). Catalysed by 5,6-dimethylbenzimidazole synthase: bluB (AMD1_2023).
- FMN => Reduced FMN. Reduced FMN + NADP+ <=> FMN + NADPH + H+ (R05706, EC 1.5.1.38). Catalysed by FMN reductase: AMD1_PA0075.
